# Taurine and hypotaurine metabolism - Aspergillus clavatus
KEGG pathway act00430
Organism: Aspergillus clavatus (Eukaryotes > Fungi > Ascomycetes > Eurotiomycetes)
The steps and any description are KEGG's general ones. This genome's genes are matched to them by orthology.
Class: Metabolism > Metabolism of other amino acids

Reactions:
Acetyl phosphate <=> Acetate. ATP + Acetate <=> ADP + Acetyl phosphate (R00315, EC 2.7.2.1). Catalysed by acetate kinase: ACLA_038680.
L-Cysteine => 3-Sulfino-L-alanine. L-Cysteine + Oxygen <=> 3-Sulfino-L-alanine (R00893, EC 1.13.11.20). Catalysed by cysteine dioxygenase: ACLA_017290, ACLA_029090.
L-Cysteate => Taurine. L-Cysteate <=> Taurine + CO2 (R01682, EC 4.1.1.15). Catalysed by glutamate decarboxylase: ACLA_039040, ACLA_059420, ACLA_086780.
L-Glutamate => 2-Oxoglutarate. L-Glutamate + NAD+ + H2O <=> 2-Oxoglutarate + Ammonia + NADH + H+ (R00243, EC 1.4.1.2). Catalysed by glutamate dehydrogenase: ACLA_068320.
Taurine => 5-L-Glutamyl-taurine. (5-L-Glutamyl)-peptide + Taurine <=> Peptide + 5-L-Glutamyl-taurine (R01687, EC 2.3.2.2). Catalysed by gamma-glutamyltranspeptidase / glutathione hydrolase: ACLA_006420, ACLA_052580.
3-Sulfino-L-alanine => Hypotaurine. 3-Sulfino-L-alanine <=> Hypotaurine + CO2 (R02466, EC 4.1.1.15). Catalysed by glutamate decarboxylase: ACLA_039040, ACLA_059420, ACLA_086780.
